One subsystem of EMBL GEMs Halioglobus pacificus RR3 57, a genome-scale metabolic model of Halioglobus pacificus RR3 57: 4 reactions and 1 gene.
The model file names no subsystems; reactions are grouped by the subsystem or pathway that their identifiers have in BiGG, VMH, KEGG or MetaCyc, so a group may be only a fragment of its pathway.

- H+ + NADPH + O2 + Palmitoyl-CoA (n-C16:0CoA) -> 2 H2O + Hexadecenoyl-CoA (n-C16:1CoA) + NADP+ in the cytosol. Palmitoyl CoA desaturase  n C160CoA   n C161CoA (EC 1.14.19.1), encoded by WP_075999082.1.
- H+ + NADPH + O2 + Stearoyl-CoA (n-C18:0CoA) -> 2 H2O + NADP+ + Octadecenoyl-CoA (n-C18:1CoA) in the cytosol. Stearoyl CoA desaturase  n C180CoA   n C181CoA (EC 1.14.19.1), encoded by WP_075999082.1.
- 3 H+ + Malonyl-CoA + 2 NADPH + Octadecanoate (n-C18:0) -> CO2 + CoA + H2O + 2 NADP+ + Arachidic acid in the cytosol. FAS200, no gene assigned.
- H2O + Phosphatidyl 1D myo inositol -> 1,2-Diacyl-sn-glycerol (dihexadecanoyl, n-C16:0) + H+ + 1D-myo-Inositol 1-phosphate in the cytosol. PLCD, no gene assigned.

Subsystem: Fatty Acid Metabolism